Bile secretion - Tupaia chinensis (Chinese tree shrew)
KEGG pathway tup04976
Organism: Tupaia chinensis (Chinese tree shrew) (Eukaryotes > Animals > Mammals > Scandentia)
The steps and any description are KEGG's general ones. This genome's genes are matched to them by orthology.
Class: Organismal Systems > Digestive system

Bile is a vital secretion, essential for digestion and absorption of fats and fat-soluble vitamins in the small intestine. Moreover, bile is an important route of elimination for excess cholesterol and many waste product, bilirubin, drugs and toxic compounds. Bile secretion depends on the function of membrane transport systems in hepatocytes and cholangiocytes and on the structural and functional integrity of the biliary tree. The hepatocytes generate the so-called primary bile in their canaliculi. Cholangiocytes modify the canalicular bile by secretory and reabsorptive processes as bile passes through the bile ducts. The main solutes in bile are bile acids, which stimulate bile secretion osmotically, as well as facilitate the intestinal absorption of dietary lipids by their detergent properties. Bile acids are also important signalling molecules. Through the activation of nuclear receptors, they regulate their own synthesis and transport rates.

Interactions and regulation (reference wiring, genes placed by orthology)
* Cholic acid/Chenodeoxycholate/Taurocholate binds NR1H4.
* NR1H4 binds RXRA.
* NR1H4 induces expression of NR0B2, ABCB11 and ABCC2.
* NR0B2 represses expression of CYP7A1, SLCO1A2/SLCO1B3 and SLC10A1.
* NR1H4 induces expression of ABCB4 and the complex of SLC51A + SLC51B.
* SCTR activates GNAS/102501321 [GNAS].
* GNAS/102501321 [GNAS] activates ADCY1 group (ADCY1, ADCY2, ADCY3, ADCY4, ADCY5, ADCY6, ADCY7, ADCY8, ADCY9).
* ADCY1 group activates 3',5'-Cyclic AMP.
* 3',5'-Cyclic AMP activates PRKACA/PRKACB.
* PRKACA/PRKACB activates CFTR.

Genes
* HMGCR (102480274): 3-hydroxy-3-methylglutaryl-CoA reductase [K00021; EC 1.1.1.34]
* CYP7A1 (102485369): cholesterol 7-alpha-monooxygenase [K00489; EC 1.14.14.23]
* 102472797: acyl-coenzyme A amino acid N-acyltransferase 2-like [K00659; EC 2.3.1.65, 3.1.2.27, 3.1.2.2]
* BAAT (102473647): bile acid-CoA:amino acid N-acyltransferase [K00659; EC 2.3.1.65, 3.1.2.27, 3.1.2.2]
* 102470957: UDP-glucuronosyltransferase 2B31 [K00699; EC 2.4.1.17]
* 102473539: UDP-glucuronosyltransferase 2B31-like [K00699; EC 2.4.1.17]
* 102474797: UDP-glucuronosyltransferase 2B31-like [K00699; EC 2.4.1.17]
* UGT1A8 (102475126): UDP-glucuronosyltransferase 1-6 [K00699; EC 2.4.1.17]
* 102475216: UDP-glucuronosyltransferase 2B31 [K00699; EC 2.4.1.17]
* 102476237: UDP-glucuronosyltransferase 1-1 [K00699; EC 2.4.1.17]
* UGT1A1 (102477060): UDP-glucuronosyltransferase 1-1 [K00699; EC 2.4.1.17]
* 102488293: UDP-glucuronosyltransferase 1-1 [K00699; EC 2.4.1.17]
* 102496804: UDP-glucuronosyltransferase 2B31 [K00699; EC 2.4.1.17]
* 102497785: UDP-glucuronosyltransferase 2B31 [K00699; EC 2.4.1.17]
* 102498185: UDP-glucuronosyltransferase 2B31 [K00699; EC 2.4.1.17]
* 102499014: UDP-glucuronosyltransferase 2A3 [K00699; EC 2.4.1.17]
* 102500546: UDP-glucuronosyltransferase 2B17 [K00699; EC 2.4.1.17]
* 102500959: UDP-glucuronosyltransferase 2B17 [K00699; EC 2.4.1.17]
* 102501370: UDP-glucuronosyltransferase 2B17-like [K00699; EC 2.4.1.17]
* UGT2B17 (102501792): UDP-glucuronosyltransferase 2A1 [K00699; EC 2.4.1.17]
* UGT2A1 (102502487): UDP-glucuronosyltransferase 2A1 [K00699; EC 2.4.1.17]
* 106734159: UDP-glucuronosyltransferase 1-8-like [K00699; EC 2.4.1.17]
* EPHX1 (102495357): epoxide hydrolase 1 [K01253; EC 3.3.2.9]
* FXYD2 (102481218): FXYD domain containing ion transport regulator 2 [K01538]
* ATP1A3 (102475448): ATPase Na+/K+ transporting subunit alpha 3 [K01539; EC 7.2.2.13]
* ATP1A2 (102483255): sodium/potassium-transporting ATPase subunit alpha-2 [K01539; EC 7.2.2.13]
* ATP1A1 (102483994): ATPase Na+/K+ transporting subunit alpha 1 [K01539; EC 7.2.2.13]
* ATP1B2 (102467892): ATPase Na+/K+ transporting subunit beta 2 [K01540]
* ATP1B4 (102474656): ATPase Na+/K+ transporting family member beta 4 [K01540]
* ATP1B1 (102481090): ATPase Na+/K+ transporting subunit beta 1 [K01540]
* ATP1B3 (102486693): ATPase Na+/K+ transporting subunit beta 3 [K01540]
* 102493344: sodium/potassium-transporting ATPase subunit beta [K01540]
* SLCO1A2 (102475680): solute carrier organic anion transporter family member 1A2 [K03460]
* PRKACA (102478525): protein kinase cAMP-activated catalytic subunit alpha [K04345; EC 2.7.11.11]
* PRKACB (102502506): protein kinase cAMP-activated catalytic subunit beta [K04345; EC 2.7.11.11]
* SCTR (102498510): secretin receptor [K04588]
* GNAS (102489563): guanine nucleotide-binding protein G(s) subunit alpha isoforms XLas [K04632]
* 102501321: guanine nucleotide-binding protein G(s) subunit alpha [K04632]
* KCNN2 (102485167): potassium calcium-activated channel subfamily N member 2 [K04943]
* CFTR (102490714): cystic fibrosis transmembrane conductance regulator [K05031; EC 5.6.1.6]
* SLCO1B3 (102476084): solute carrier organic anion transporter family member 1B3 [K05043]
* 102483808: multidrug resistance protein 1 [K05658; EC 7.6.2.2]
* ABCB1 (102485093): ATP binding cassette subfamily B member 1 [K05658; EC 7.6.2.2]
* ABCB4 (102478068): ATP binding cassette subfamily B member 4 [K05659; EC 7.6.2.2]
* ABCB11 (102481981): ATP binding cassette subfamily B member 11 [K05664]
* ABCC2 (102499089): ATP binding cassette subfamily C member 2 [K05666]
* ABCC3 (102483797): ATP binding cassette subfamily C member 3 [K05667]
* ABCC4 (102478209): ATP binding cassette subfamily C member 4 [K05673]
* ABCG2 (102485389): ATP binding cassette subfamily G member 2 (Junior blood group) [K05681]
* ABCG5 (106736143): ATP binding cassette subfamily G member 5 [K05683]
* ABCG8 (102471620): ATP binding cassette subfamily G member 8 [K05684]
* SLC9A1 (102501147): solute carrier family 9 member A1 [K05742]
* SLC2A1 (102472725): solute carrier family 2 member 1 [K07299]
* ADCY1 (102468873): adenylate cyclase 1 [K08041; EC 4.6.1.1]
* ADCY2 (102492353): adenylate cyclase 2 [K08042; EC 4.6.1.1]
* ADCY3 (102477532): adenylate cyclase 3 [K08043; EC 4.6.1.1]
* ADCY4 (102490273): adenylate cyclase 4 [K08044; EC 4.6.1.1]
* ADCY5 (102490639): adenylate cyclase 5 [K08045; EC 4.6.1.1]
* ADCY6 (102468478): adenylate cyclase 6 [K08046; EC 4.6.1.1]
* ADCY7 (102496578): adenylate cyclase 7 [K08047; EC 4.6.1.1]
* ADCY8 (102472317): adenylate cyclase 8 [K08048; EC 4.6.1.1]
* ADCY9 (102477344): adenylate cyclase 9 [K08049; EC 4.6.1.1]
* SLC22A7 (102482927): solute carrier family 22 member 7 [K08204]
* SLC22A8 (102483698): solute carrier family 22 member 8 [K08205]
* RXRA (102470277): retinoid X receptor alpha [K08524]
* NR1H4 (102481612): nuclear receptor subfamily 1 group H member 4 [K08537]
* NR0B2 (102489574): nuclear receptor subfamily 0 group B member 2 [K08563]
* SLC27A5 (102483776): solute carrier family 27 member 5 [K08748; EC 6.2.1.7]
* AQP1 (102468141): aquaporin 1 (Colton blood group) [K09864]
* AQP4 (102489928): aquaporin 4 [K09866]
* AQP8 (102490864): aquaporin 8 [K09869]
* AQP9 (102469921): aquaporin 9 [K09877]
* 102469211: bile salt sulfotransferase-like [K11822; EC 2.8.2.14]
* 102470067: bile salt sulfotransferase [K11822; EC 2.8.2.14]
* SLC9A3 (102495630): solute carrier family 9 member A3 [K12040]
* LDLR (102484417): low density lipoprotein receptor [K12473]
* SLC4A4 (102499824): solute carrier family 4 member 4 [K13575]
* SLC4A2 (102497672): solute carrier family 4 member 2 [K13855]
* SLC4A5 (102475514): solute carrier family 4 member 5 [K13857]
* SCARB1 (102502354): scavenger receptor class B member 1 [K13885]
* SLC5A1 (102482066): solute carrier family 5 member 1 [K14158]
* 102491644: sodium\/glucose cotransporter 1 [K14158]
* SLC10A1 (102494529): solute carrier family 10 member 1 [K14341]
* SLC10A2 (102487741): solute carrier family 10 member 2 [K14342]
* NCEH1 (102493014): neutral cholesterol ester hydrolase 1 [K14349; EC 3.1.1.-]
* SLC51A (102477776): solute carrier family 51 alpha subunit [K14360]
* SLC51B (102470064): solute carrier family 51 beta subunit [K14361]
* CA2 (102489985): carbonic anhydrase 2 [K18245; EC 4.2.1.1]
